MapMan bin: RNA biosynthesis > transcriptional regulation > AP2/ERF  transcription factor superfamily
Species: Medicago truncatula
Database: MapMan bin assignment (PLAZA 5.0)
Identifier: 15.5.7
Parent bin: RNA biosynthesis > transcriptional regulation
Child terms with annotated genes: RNA biosynthesis > transcriptional regulation > AP2/ERF  transcription factor superfamily > transcription factor (ERF) (97); RNA biosynthesis > transcriptional regulation > AP2/ERF  transcription factor superfamily > transcription factor (DREB) (59); RNA biosynthesis > transcriptional regulation > AP2/ERF  transcription factor superfamily > transcription factor (AP2) (29); RNA biosynthesis > transcriptional regulation > AP2/ERF  transcription factor superfamily > transcription factor (APD1) (2); RNA biosynthesis > transcriptional regulation > AP2/ERF  transcription factor superfamily > transcription factor (AP2-RAV) (3)

RNA biosynthesis > transcriptional regulation > AP2/ERF  transcription factor superfamily > transcription factor (ERF) (97):
Medtr1g012470, Medtr1g028560, Medtr1g040430, Medtr1g043350, Medtr1g048610, Medtr1g069940, Medtr1g069945, Medtr1g069960, Medtr1g069985, Medtr1g070000, Medtr1g070015, Medtr1g070020, Medtr1g070045, Medtr1g070070, Medtr1g074230, Medtr1g074250, Medtr1g074310, Medtr1g074370, Medtr1g087920, Medtr1g090290, Medtr1g098460, Medtr1g105400, Medtr1g110970, Medtr2g014300, Medtr2g014340,
Medtr2g015040, Medtr2g015050, Medtr2g016730, Medtr2g019750, Medtr2g078680, Medtr2g103700, Medtr2g105380, Medtr2g435590, Medtr3g053690, Medtr3g062440, Medtr3g090760, Medtr3g095190, Medtr3g098580, Medtr3g106290, Medtr3g107380, Medtr4g008860, Medtr4g010640, Medtr4g054360, Medtr4g054740, Medtr4g054860, Medtr4g078710, Medtr4g082345, Medtr4g086160, Medtr4g086165, Medtr4g086190,
Medtr4g086220, Medtr4g088005, Medtr4g100380, Medtr4g100420, Medtr4g100450, Medtr4g111915, Medtr4g112490, Medtr4g114570, Medtr4g119270, Medtr5g009620, Medtr5g032820, Medtr5g057647, Medtr5g057810, Medtr5g075570, Medtr5g085070, Medtr5g085100, Medtr6g004390, Medtr6g012970, Medtr6g025490, Medtr6g029180, Medtr6g033255, Medtr6g037610, Medtr6g084570, Medtr7g011630, Medtr7g020980,
Medtr7g021010, Medtr7g052120, Medtr7g081795, Medtr7g081805, Medtr7g081815, Medtr7g084370, Medtr7g085810, Medtr7g096700, Medtr7g096750, Medtr7g096780, Medtr7g096810, Medtr7g096830, Medtr8g006815, Medtr8g006825, Medtr8g006840, Medtr8g010340, Medtr8g022820, Medtr8g032610, Medtr8g069360, Medtr8g085960, Medtr8g092460, Medtr8g099215

RNA biosynthesis > transcriptional regulation > AP2/ERF  transcription factor superfamily > transcription factor (DREB) (59):
- Medtr0939s0010
- Medtr1g006660
- Medtr1g014780
- Medtr1g014800
- Medtr1g014820
- Medtr1g014860
- Medtr1g019110
- Medtr1g023170
- Medtr1g079630
- Medtr1g090170
- Medtr1g101550
- Medtr1g101600
- Medtr2g043030
- Medtr2g043040
- Medtr2g043050
- Medtr2g085015
- Medtr2g089170
- Medtr2g090235
- Medtr2g101340
- Medtr3g074130
- Medtr3g102100
- Medtr3g110205
- Medtr3g112440
- Medtr4g035430
- Medtr4g100650
- Medtr4g102670
- Medtr5g008470
- Medtr5g008550
- Medtr5g008590
- Medtr5g008790
- Medtr5g009410
- Medtr5g012910
- Medtr5g016750
- Medtr5g062700
- Medtr5g082950
- Medtr5g083340
- Medtr6g041970
- Medtr6g088405
- Medtr6g088425
- Medtr6g465420
- Medtr6g465430
- Medtr6g465450
- Medtr6g465460
- Medtr6g465510
- Medtr6g465530
- Medtr6g465690
- Medtr6g465850
- Medtr6g466000
- Medtr6g466130
- Medtr7g028925
- Medtr7g046260
- Medtr7g070220
- Medtr7g092190
- Medtr7g117690
- Medtr8g006410
- Medtr8g013860
- Medtr8g027465
- Medtr8g090350
- Medtr8g102800

RNA biosynthesis > transcriptional regulation > AP2/ERF  transcription factor superfamily > transcription factor (AP2) (29):
- Medtr1g017400
- Medtr1g049140
- Medtr2g093060
- Medtr2g098180
- Medtr2g460730
- Medtr3g090510
- Medtr3g103460
- Medtr4g007770
- Medtr4g061200
- Medtr4g065370
- Medtr4g094868
- Medtr4g097520
- Medtr4g127930
- Medtr4g130270
- Medtr5g015070
- Medtr5g016810
- Medtr5g031880
- Medtr6g011490
- Medtr7g009410
- Medtr7g060560
- Medtr7g061190
- Medtr7g080460
- Medtr7g091390
- Medtr7g100590
- Medtr8g020510
- Medtr8g044040
- Medtr8g044070
- Medtr8g068510
- Medtr8g468920

RNA biosynthesis > transcriptional regulation > AP2/ERF  transcription factor superfamily > transcription factor (APD1) (2):
Medtr7g055857, Medtr8g012655

RNA biosynthesis > transcriptional regulation > AP2/ERF  transcription factor superfamily > transcription factor (AP2-RAV) (3):
Medtr1g093600, Medtr1g116920, Medtr5g053920
